Phvul.011G203400 targets
Phaseolus vulgaris, PlantRegMap

Method: promoter scan with the factor's binding motif, no further support

Genes with the motif in their promoter (188):
Phvul.001G017100, Phvul.001G032300, Phvul.001G036900, Phvul.001G053600, Phvul.001G074900, Phvul.001G087700, Phvul.001G088100, Phvul.001G108000, Phvul.001G160400, Phvul.001G165700, Phvul.001G166500, Phvul.001G167700, Phvul.001G176000, Phvul.001G182100, Phvul.001G182700, Phvul.001G182900, Phvul.001G188500, Phvul.001G208800, Phvul.001G218200, Phvul.001G240400, Phvul.001G250600, Phvul.002G007200, Phvul.002G024800, Phvul.002G048900, Phvul.002G081300,
Phvul.002G095200, Phvul.002G129000, Phvul.002G129300, Phvul.002G198900, Phvul.002G207300, Phvul.002G209100, Phvul.002G253900, Phvul.002G265400, Phvul.002G283400, Phvul.003G017000, Phvul.003G047900, Phvul.003G064200, Phvul.003G083700, Phvul.003G091600, Phvul.003G095000, Phvul.003G095200, Phvul.003G118900, Phvul.003G123600, Phvul.003G145700, Phvul.003G146100, Phvul.003G150100, Phvul.003G172200, Phvul.003G175500, Phvul.003G187800, Phvul.003G191900,
Phvul.003G200500, Phvul.003G201400, Phvul.003G209000, Phvul.003G237300, Phvul.003G251300, Phvul.003G251600, Phvul.003G263400, Phvul.003G287300, Phvul.004G001800, Phvul.004G004100, Phvul.004G014300, Phvul.004G045000, Phvul.004G071400, Phvul.004G074300, Phvul.004G076500, Phvul.004G086900, Phvul.004G091100, Phvul.004G102100, Phvul.004G123200, Phvul.004G154800, Phvul.005G013900, Phvul.005G020800, Phvul.005G065900, Phvul.005G098900, Phvul.005G102800,
Phvul.005G124300, Phvul.005G136900, Phvul.005G141200, Phvul.005G146000, Phvul.005G147400, Phvul.006G073700, Phvul.006G077900, Phvul.006G084700, Phvul.006G114800, Phvul.006G118200, Phvul.006G119400, Phvul.006G126900, Phvul.006G138100, Phvul.006G142400, Phvul.006G145500, Phvul.006G165800, Phvul.006G175400, Phvul.006G185200, Phvul.006G201600, Phvul.006G203000, Phvul.006G203900, Phvul.006G218100, Phvul.007G035800, Phvul.007G051300, Phvul.007G076700,
Phvul.007G088100, Phvul.007G098600, Phvul.007G125000, Phvul.007G127000, Phvul.007G133900, Phvul.007G134700, Phvul.007G143000, Phvul.007G159000, Phvul.007G203000, Phvul.007G209700, Phvul.007G215600, Phvul.007G225200, Phvul.007G248500, Phvul.007G253900, Phvul.007G273000, Phvul.008G013600, Phvul.008G059600, Phvul.008G061900, Phvul.008G081800, Phvul.008G087800, Phvul.008G099900, Phvul.008G104200, Phvul.008G119600, Phvul.008G144400, Phvul.008G145900,
Phvul.008G172700, Phvul.008G177000, Phvul.008G205800, Phvul.008G217900, Phvul.008G230600, Phvul.008G233400, Phvul.008G266300, Phvul.008G275900, Phvul.008G280400, Phvul.008G283100, Phvul.008G291700, Phvul.009G001600, Phvul.009G012800, Phvul.009G036900, Phvul.009G040900, Phvul.009G068600, Phvul.009G081800, Phvul.009G086400, Phvul.009G130600, Phvul.009G145400, Phvul.009G155200, Phvul.009G163500, Phvul.009G169300, Phvul.009G180000, Phvul.009G186200,
Phvul.009G195600, Phvul.009G219700, Phvul.009G221900, Phvul.009G228400, Phvul.009G257700, Phvul.010G017000, Phvul.010G018400, Phvul.010G026600, Phvul.010G027800, Phvul.010G054800, Phvul.010G100400, Phvul.010G116300, Phvul.010G117600, Phvul.010G119200, Phvul.010G120300, Phvul.010G125200, Phvul.010G145000, Phvul.010G156600, Phvul.010G157000, Phvul.010G160700, Phvul.010G162700, Phvul.011G020200, Phvul.011G029600, Phvul.011G050600, Phvul.011G058900,
Phvul.011G059000, Phvul.011G067000, Phvul.011G077600, Phvul.011G091400, Phvul.011G110200, Phvul.011G132200, Phvul.011G146100, Phvul.011G169300, Phvul.011G171600, Phvul.011G172700, Phvul.011G182400, Phvul.011G184500, Phvul.L003600
